AGORA2 Bacteroides fragilis str 3986 T B 9: Inositol phosphate metabolism
Organism: Bacteroides fragilis str 3986 T B 9
3 reactions and 1 gene.

- H2O + 1D-myo-inositol 1-phosphate(2-) → myo-inositol + phosphate in the cytosol. Myo-Inositol 1-Phosphatase (EC 3.1.3.25), encoded by M083_RS02795.
- H2O + 1D-myo-inositol 3-phosphate(2-) → myo-inositol + phosphate in the cytosol. Myo-Inositol 3-Phosphatase (EC 3.1.3.25), encoded by M083_RS02795.
- H2O + 1D-myo-inositol 4-phosphate(2-) → myo-inositol + phosphate in the cytosol. Myo-Inositol 4-Phosphatase (EC 3.1.3.25), encoded by M083_RS02795.